A KEGG organism pathway
Organism: Vibrio neptunius (Prokaryotes > Bacteria > other Gammaproteobacteria > Vibrio)
Derived from the reference map by orthology, which does not show that the pathway is active here.

[Reactions]
Succinate + Quinone => Fumarate + Hydroquinone. Quinone + Succinate <=> Hydroquinone + Fumarate (R02164, EC 1.3.5.1). Catalysed by succinate dehydrogenase iron-sulfur subunit: KW548_14660; succinate dehydrogenase cytochrome b subunit: sdhC (KW548_14675); succinate dehydrogenase membrane anchor subunit: sdhD (KW548_14670); succinate dehydrogenase flavoprotein subunit: frdA (KW548_00925); succinate dehydrogenase iron-sulfur subunit: KW548_00930; succinate dehydrogenase subunit C: frdC (KW548_00935); succinate dehydrogenase subunit D: frdD (KW548_00940).

[Other genes on the map]
ppa (KW548_00345): inorganic diphosphatase [K01507; EC 3.6.1.1]
atpE (KW548_02035): F0F1 ATP synthase subunit C [K02110]
atpF (KW548_02040): F0F1 ATP synthase subunit B [K02109]
atpH (KW548_02045): F0F1 ATP synthase subunit delta [K02113]
atpA (KW548_02050): F0F1 ATP synthase subunit alpha [K02111; EC 7.1.2.2, 7.2.2.1]
atpG (KW548_02055): F0F1 ATP synthase subunit gamma [K02115]
atpD (KW548_02060): F0F1 ATP synthase subunit beta [K02112; EC 7.1.2.2, 7.2.2.1]
atpC (KW548_02065): F0F1 ATP synthase subunit epsilon [K02114]
petA (KW548_04890): ubiquinol-cytochrome c reductase iron-sulfur subunit [K00411; EC 7.1.1.8]
KW548_04895: ubiquinol-cytochrome c reductase cytochrome b subunit [K00412]
KW548_04900: ubiquinol-cytochrome c reductase cytochrome c1 subunit [K00413]
cydA (KW548_07630): cytochrome ubiquinol oxidase subunit I [K00425; EC 7.1.1.7]
cydB (KW548_07635): cytochrome d ubiquinol oxidase subunit II [K00426; EC 7.1.1.7]
cydX (KW548_07640): cytochrome bd-I oxidase subunit CydX [K00424; EC 7.1.1.7]
KW548_08400: manganese-dependent inorganic pyrophosphatase [K15986; EC 3.6.1.1]
ccoP (KW548_10165): cytochrome-c oxidase, cbb3-type subunit III [K00406]
KW548_10170: cytochrome c oxidase cbb3-type subunit IV [K00407]
ccoO (KW548_10175): cytochrome-c oxidase, cbb3-type subunit II [K00405]
ppk1 (KW548_15185): polyphosphate kinase 1 [K00937; EC 2.7.4.1]
KW548_15225: cytochrome d ubiquinol oxidase subunit II [K00426; EC 7.1.1.7]
KW548_15230: cytochrome ubiquinol oxidase subunit I [K00425; EC 7.1.1.7]
cyoE (KW548_18985): heme o synthase [K02257; EC 2.5.1.141]
KW548_18990: COX15/CtaA family protein [K02259; EC 1.17.99.9]
KW548_19015: cytochrome c oxidase assembly protein subunit 11 [K02258]
ctaD (KW548_19020): cytochrome c oxidase subunit I [K02274; EC 7.1.1.9]
coxB (KW548_19025): cytochrome c oxidase subunit II [K02275; EC 7.1.1.9]
cyoE (KW548_20200): heme o synthase [K02257; EC 2.5.1.141]
cyoD (KW548_20205): cytochrome o ubiquinol oxidase subunit IV [K02300]
cyoC (KW548_20210): cytochrome o ubiquinol oxidase subunit III [K02299]
cyoB (KW548_20215): cytochrome o ubiquinol oxidase subunit I [K02298; EC 7.1.1.3]
KW548_22650: cytochrome ubiquinol oxidase subunit I [K00425; EC 7.1.1.7]

[Compounds on the reference map, across all species]
H2O; ATP; NAD+; NADH; Oxygen; ADP; Orthophosphate; Diphosphate; Succinate; H+; Fumarate; Triphosphate

Name of this pathway: Oxidative phosphorylation - Vibrio neptunius
KEGG pathway vnp00190
Class: Metabolism > Energy metabolism

[Modules complete in this genome]
Fumarate reductase, prokaryotes (M00150)
Cytochrome bd ubiquinol oxidase (M00153)
Cytochrome bc1 complex respiratory unit (M00151)
